Protein homeostasis > proteolysis > serine-type peptidase activities > chloroplast Clp-type protease complex > chaperone component ClpC
Cucumis sativus L., MapMan bin assignment (PLAZA 5.0)

Identifier: 19.4.2.9.4
Parent bin: Protein homeostasis > proteolysis > serine-type peptidase activities > chloroplast Clp-type protease complex

Genes assigned to this bin (2):
- CsaV3_1G033930
- CsaV3_1G000100
